Organism: Propioniciclava coleopterorum. Proteins placed by automatic annotation (unreviewed entries).

Sub-pathway: phenylpyruvate from prephenate
Step 1 of 1: prephenate dehydratase (EC 4.2.1.51). Genes: pheA (G7070_09305, A0A6G7YB84)
  prephenate + H(+) = 3-phenylpyruvate + CO2 + H2O [RHEA:21648]

Pathway: L-phenylalanine biosynthesis (amino-acid biosynthesis) in Propioniciclava coleopterorum.
